Nucleotide interconversion in Veillonella magna DSM 19857
Subsystem of AGORA2 Veillonella magna DSM 19857, a genome-scale metabolic model of Veillonella magna DSM 19857, version 2.01. It holds 45 reactions and 26 genes.

reaction | equation | compartment | EC | gene rule | PMID
Adenylate Kinase | AMP + ATP <-> 2 ADP | cytosol | 2.7.4.3 | G344_RS0101660 | -
ADPribose Diphosphatase | ADPribose + Water -> AMP + 2 proton + alpha-D-Ribose 5-phosphate | cytosol | 3.6.1.13 | G344_RS0108360 | -
3, 5-Bisphosphate Nucleotidase | Water + adenosine 3,5-bismonophosphate(4-) -> AMP + hydrogenphosphate | cytosol | 3.1.3.7, 3.1.3.97 | - | -
ATPcytidine 5-Phosphotransferase | ATP + Cytidine -> ADP + CMP + proton | cytosol | 2.7.1.213, 2.7.1.48 | G344_RS0108160 | -
cytidine kinase (GTP) | Cytidine + GTP -> CMP + GDP + proton | cytosol | 2.7.1.213, 2.7.1.48 | G344_RS0108160 | -
Cytidylate Kinase (CMP) | ATP + CMP <-> ADP + CDP | cytosol | 2.7.4.14, 2.7.4.25 | G344_RS11270 | -
Nucleoside-Diphosphate Kinase (ATP:CDP) | ATP + CDP <-> ADP + CTP | cytosol | 2.7.4.6 | G344_RS0108995 | -
ribonucleoside-triphosphate reductase (CTP) | CTP + Reduced thioredoxin -> dCTP + Water + Oxidized thioredoxin | cytosol | 1.17.4.2 | G344_RS0107635 | -
Nucleoside-Diphosphate Kinase (ATP:dCDP) | ATP + dCDP <-> ADP + dCTP | cytosol | 2.7.4.6 | G344_RS0108995 | -
Ribonucleoside-Diphosphate Reductase (CDP) | CDP + Reduced thioredoxin -> dCDP + Water + Oxidized thioredoxin | cytosol | 1.17.4.1 | G344_RS0100095 or G344_RS0100100 | -
Cytidylate Kinase (dCMP) | ATP + dCMP <-> ADP + dCDP | cytosol | 2.7.4.13, 2.7.4.14, 2.7.4.25 | G344_RS11270 | -
Deoxyguanylate Kinase (dGMP:ATP) | ATP + dGMP <-> ADP + dGDP | cytosol | 2.7.4.12, 2.7.4.13, 2.7.4.8 | G344_RS0109715 | -
Nucleoside-Diphosphate Kinase (ATP:dGDP) | ATP + dGDP <-> ADP + dGTP | cytosol | 2.7.4.6 | G344_RS0108995 | -
Nucleoside triphosphate tripolyhydrolase | dGTP + Water -> Deoxyguanosine + triphosphate(5-) | cytosol | 3.1.5.1 | G344_RS0107190 | -
adenylate kinase (Inorganic triphosphate) | AMP + triphosphate(5-) <-> ADP + Diphosphate | cytosol | 2.7.4.3 | G344_RS0101660 | -
Deoxyuridine Phosphorylase | Deoxyuridine + hydrogenphosphate <-> 2-Deoxy-D-ribose 1-phosphate + uracil | cytosol | 2.4.2.1, 2.4.2.2, 2.4.2.3, 2.4.2.4 | G344_RS11280 or G344_RS10680 | -
Nucleoside-Diphosphate Kinase (ATP:GDP) | ATP + GDP <-> ADP + GTP | cytosol | 2.7.4.6 | G344_RS0108995 | -
Nucleoside-Diphosphate Kinase (ATP:UDP) | ATP + UDP <-> ADP + UTP | cytosol | 2.7.4.6 | G344_RS0108995 | -
CTP Synthase (NH3) | ATP + Ammonium + UTP -> ADP + CTP + 2 proton + hydrogenphosphate | cytosol | 6.3.4.2 | G344_RS0100305 | -
UTPcytidine 5-phosphotransferase | Cytidine + UTP -> CMP + proton + UDP | cytosol | 2.7.1.48 | G344_RS0108160 | -
ribonucleoside-triphosphate reductase (UTP) | Reduced thioredoxin + UTP -> dUTP + Water + Oxidized thioredoxin | cytosol | 1.17.4.2 | G344_RS0107635 | -
Nucleoside-Diphosphate Kinase (ATP:dUDP) | ATP + dUDP <-> ADP + dUTP | cytosol | 2.7.4.6 | G344_RS0108995 | -
Purine-Nucleoside Phosphorylase (Adenosine) | Adenosine + hydrogenphosphate <-> Adenine + alpha-D-Ribose 1-phosphate | cytosol | 2.4.2.1 | G344_RS11280 | -
adenine deaminase | Adenine + Water + proton -> Hypoxanthine + Ammonium | cytosol | 3.5.4.2 | G344_RS0101070 | -
hypoxanthine dehydrogenase | Water + Hypoxanthine + Nicotinamide adenine dinucleotide -> proton + Nicotinamide adenine dinucleotide - reduced + Xanthine | cytosol | 1.17.1.4 | (G344_RS0102825 or G344_RS0105410) or (G344_RS10345 or G344_RS0102835) or (G344_RS0105410 or G344_RS0100445 or G344_RS0102830) | -
Purine-Nucleoside Phosphorylase (Xanthosine) | hydrogenphosphate + xanthosine <-> alpha-D-Ribose 1-phosphate + Xanthine | cytosol | 2.4.2.-, 2.4.2.1 | G344_RS11280 | -
Ribonucleoside-Diphosphate Reductase (ADP) | ADP + Reduced thioredoxin -> dADP + Water + Oxidized thioredoxin | cytosol | 1.17.4.1 | G344_RS0100095 or G344_RS0100100 | -
guanylate kinase (GMPdATP) | dATP + GMP <-> dADP + GDP | cytosol | 2.7.4.8 | G344_RS0109715 | -
Nucleoside-Diphosphate Kinase (ATP:dADP) | ATP + dADP <-> ADP + dATP | cytosol | 2.7.4.6 | G344_RS0108995 | -
ATP:AMP Phosphotransferase Ec:2.7.4.11 | ATP + dAMP(2-) <-> ADP + dADP | cytosol | 2.7.4.11 | G344_RS0101660 | -
Ribonucleoside-Diphosphate Reductase (GDP) | GDP + Reduced thioredoxin -> dGDP + Water + Oxidized thioredoxin | cytosol | 1.17.4.1 | G344_RS0100095 or G344_RS0100100 | -
Ribonucleoside-Diphosphate Reductase (UDP) | Reduced thioredoxin + UDP -> dUDP + Water + Oxidized thioredoxin | cytosol | 1.17.4.1 | G344_RS0100095 or G344_RS0100100 | -
ribonucleoside-triphosphate reductase (ATP) | ATP + Reduced thioredoxin -> dATP + Water + Oxidized thioredoxin | cytosol | 1.17.4.2 | G344_RS0107635 | -
ribonucleoside-triphosphate reductase (GTP) | GTP + Reduced thioredoxin -> dGTP + Water + Oxidized thioredoxin | cytosol | 1.17.4.2 | G344_RS0107635 | -
Thymidylate Synthase | dUMP + 5,10-Methylenetetrahydrofolate -> 7,8-Dihydrofolate + dTMP | cytosol | 2.1.1.45 | G344_RS0106510 | -
DTMP Kinase | ATP + dTMP -> ADP + dTDP | cytosol | 2.7.4.12, 2.7.4.13, 2.7.4.9 | G344_RS0107255 | -
Nucleoside-Diphosphate Kinase (ATP:dTDP) | ATP + dTDP <-> ADP + dTTP | cytosol | 2.7.4.6 | G344_RS0108995 | -
uridylate kinase (UMP) | ATP + UMP -> ADP + UDP | cytosol | 2.7.4.22 | - | -
Adenylosuccinate Synthase | L-aspartate + GTP + IMP -> N6-(1,2-Dicarboxyethyl)-AMP + GDP + 2 proton + hydrogenphosphate | cytosol | 6.3.4.4 | G344_RS0106280 | -
ITPcytidine 5-phosphotransferase | Cytidine + ITP(3-) -> CMP + proton + IDP(3-) | cytosol | 2.7.4.14 | G344_RS11270 | -
Nucleoside-Diphosphate Kinase (ATP:IDP) | ATP + IDP(3-) <-> ADP + ITP(3-) | cytosol | 2.7.4.6 | G344_RS0108995 | -
Guanylate Kinase (GMP:ATP) | ATP + GMP <-> ADP + GDP | cytosol | 2.7.4.8 | G344_RS0109715 | -
GMP Reductase | GMP + 2 proton + Nicotinamide adenine dinucleotide phosphate - reduced -> IMP + Nicotinamide adenine dinucleotide phosphate + Ammonium | cytosol | 1.7.1.7 | G344_RS0105925 | -
IMP Dehydrogenase | Water + IMP + Nicotinamide adenine dinucleotide -> proton + Nicotinamide adenine dinucleotide - reduced + Xanthosine 5-phosphate | cytosol | 1.1.1.205 | G344_RS0107355 | -
GMP Synthase | ATP + L-glutamine + Water + Xanthosine 5-phosphate -> AMP + L-glutamate + GMP + 2 proton + Diphosphate | cytosol | 6.3.5.2 | G344_RS0110275 | -